L-phenylalanine biosynthesis in Kocuria varians

Class: Amino-acid biosynthesis. Proteins placed by automatic annotation (unreviewed entries).

Sub-pathway: phenylpyruvate from prephenate
Step 1 of 1: prephenate dehydratase (EC 4.2.1.51). Genes: pheA (KVA01_09460, A0A4Y4D0Y9), pheA (CIB50_0001145, A0A7D7Q2S0)
  prephenate + H(+) = 3-phenylpyruvate + CO2 + H2O [RHEA:21648]
